Pentose phosphate pathway - Candidatus Phytoplasma solani
KEGG pathway psol00030
Organism: Candidatus Phytoplasma solani (Prokaryotes > Bacteria > Mycoplasmatota > Phytoplasma)
Derived from the reference map by orthology, which does not show that the pathway is active here.
Only part of this genome's gene assignments is listed here.
Class: Metabolism > Carbohydrate metabolism

## Formaldehyde assimilation, ribulose monophosphate pathway (module M00345, partly present)
(1) D-Ribulose 5-phosphate + Formaldehyde <=> D-arabino-Hex-3-ulose 6-phosphate. Reaction R05338.
(2) D-arabino-Hex-3-ulose 6-phosphate <=> D-Fructose 6-phosphate. Reaction R05339.
(3) D-Fructose 6-phosphate => D-Fructose 1,6-bisphosphate. ATP + D-Fructose 6-phosphate <=> ADP + D-Fructose 1,6-bisphosphate (R00756, EC 2.7.1.11). Catalysed by 6-phosphofructokinase 1: pfkA (S284_03840).
(4) D-Fructose 1,6-bisphosphate <=> D-Glyceraldehyde 3-phosphate. D-Fructose 1,6-bisphosphate <=> Glycerone phosphate + D-Glyceraldehyde 3-phosphate (R01068, EC 4.1.2.13). Catalysed by fructose-bisphosphate aldolase, class II: fba (S284_03320).

## Further reactions
- D-Fructose 6-phosphate <=> alpha-D-Glucose 6-phosphate. alpha-D-Glucose 6-phosphate <=> D-Fructose 6-phosphate (R13199, EC 5.3.1.9). Catalysed by glucose-6-phosphate isomerase: pgi (S284_03820).
- alpha-D-Glucose 6-phosphate <=> beta-D-Glucose 6-phosphate (R02739, EC 5.3.1.9). Catalysed by glucose-6-phosphate isomerase: pgi.
- alpha-D-Glucose 6-phosphate <=> beta-D-Fructose 6-phosphate (R02740, EC 5.3.1.9). Catalysed by glucose-6-phosphate isomerase: pgi.
